ubiquinol-9 biosynthesis (prokaryotic) in Cladosiphon okamuranus
Subsystem of cokagem C.okamuranus carotenoid curated, a genome-scale metabolic model of Cladosiphon okamuranus. It holds 3 reactions and 14 genes.

reaction | equation | compartment | EC | gene rule | PMID
2.1.1.64-RXN: 3-demethylubiquinone-9 3-O-methyltransferase | S-adenosyl-L-methionine + 3-demethylubiquinol-9 → ubiquinol-9 + S-adenosyl-L-homocysteine + H+ | cytosol | - | (g16674.t1) or (g8651.t1) or (g4418.t1) or (g6285.t1) | -
RXN-9240 | 3-(all-trans-nonaprenyl)benzene-1,2-diol + S-adenosyl-L-methionine → 2-methoxy-6-(all-trans-nonaprenyl)phenol + H+ + S-adenosyl-L-homocysteine | cytosol | - | (g16674.t1) or (g8651.t1) or (g4418.t1) or (g6285.t1) | -
RXN-9242 | S-adenosyl-L-methionine + 2-methoxy-6-all trans-nonaprenyl-1,4-benzoquinol → H+ + S-adenosyl-L-homocysteine + 6-methoxy-3-methyl-2-all-trans-nonaprenyl-1,4-benzoquinol | cytosol | - | (g12210.t1) or (g10097.t1) or (g17301.t1) or (g17300.t1) or (g17561.t1) or (g7021.t1) or (g4932.t1) or (g7881.t1) or (g16074.t1) or (g15659.t1) | -

Genes: g16674.t1, g8651.t1, g4418.t1, g6285.t1, g12210.t1, g10097.t1, g17301.t1, g17300.t1, g17561.t1, g7021.t1, g4932.t1, g7881.t1, g16074.t1, g15659.t1